A KEGG organism pathway
Organism: Aquila chrysaetos chrysaetos (golden eagle) (Eukaryotes > Animals > Birds > Accipitriformes)
The steps and any description are KEGG's general ones. This genome's genes are matched to them by orthology.

## Reactions
  (Glc)3 (GlcNAc)2 (Man)9 (PP-Dol)1 + Protein asparagine => Dolichyl diphosphate + (Glc)3 (GlcNAc)2 (Man)9 (Asn)1. Protein asparagine + G00008 <=> Dolichyl diphosphate + G00009 (R05976, EC 2.4.99.18). Catalysed by dolichyl-diphosphooligosaccharide---protein glycosyltransferase: STT3B (115338759), STT3A (115344765); dolichyl-diphosphooligosaccharide---protein glycosyltransferase subunit 1 (ribophorin I): RPN1 (115333309); dolichyl-diphosphooligosaccharide---protein glycosyltransferase subunit 2 (ribophorin II): RPN2 (115339548); dolichyl-diphosphooligosaccharide---protein glycosyltransferase subunit DAD1/OST2: DAD1 (115345150); dolichyl-diphosphooligosaccharide---protein glycosyltransferase subunit DDOST/WBP1: DDOST (115342444); dolichyl-diphosphooligosaccharide---protein glycosyltransferase subunit MAGT1/TUSC3: MAGT1 (115333843), TUSC3 (115344991); oligosaccharyltransferase complex subunit OSTC: OSTC (115345738); transmembrane protein 258: TMEM258 (115351600); dolichyl-diphosphooligosaccharide--protein glycosyltransferase subunit KCP2: KRTCAP2 (115346381).
  (GlcNAc)2 (Man)9 (Asn)1 => (GlcNAc)2 (Man)8 (Asn)1. H2O + G00011 <=> D-Mannose + G10694 (R06722, EC 3.2.1.209). Catalysed by endoplasmic reticulum Man9GlcNAc2 1,2-alpha-mannosidase: MAN1B1 (115334793).
  (GlcNAc)2 (Man)8 (Asn)1 => (GlcNAc)2 (Man)5 (Asn)1. G10694 + 3 H2O <=> G00012 + 3 D-Mannose (R12479, EC 3.2.1.113). Catalysed by mannosyl-oligosaccharide alpha-1,2-mannosidase: MAN1A1 (115333965), MAN1A2 (115343773), MAN1C1 (115351730).
  (GlcNAc)2 (Man)5 (Asn)1 => (GlcNAc)3 (Man)5 (Asn)1. UDP-N-acetyl-D-glucosamine + G00012 <=> UDP + G00013 (R05983, EC 2.4.1.101). Catalysed by alpha-1,3-mannosyl-glycoprotein beta-1,2-N-acetylglucosaminyltransferase: MGAT1 (115337871).
  (GlcNAc)3 (Man)5 (Asn)1 => (GlcNAc)3 (Man)3 (Asn)1. G00013 + 2 H2O <=> G00014 + 2 alpha-D-Mannose (R05984, EC 3.2.1.114). Catalysed by alpha-mannosidase II: MAN2A1 (115336851), MAN2A2 (115342030).
  (GlcNAc)3 (Man)3 (Asn)1 => (GlcNAc)4 (Man)3 (Asn)1. UDP-N-acetyl-D-glucosamine + G00014 <=> UDP + G00015 (R05985, EC 2.4.1.143). Catalysed by alpha-1,6-mannosyl-glycoprotein beta-1,2-N-acetylglucosaminyltransferase: MGAT2 (115338575).
  (GlcNAc)4 (Man)3 (Asn)1 => Core fucose. GDP-L-fucose + G00015 <=> GDP + Core fucose (R05988, EC 2.4.1.68). Catalysed by glycoprotein 6-alpha-L-fucosyltransferase: FUT8 (115334673).
  Core fucose => (Gal)2 (GlcNAc)4 (LFuc)1 (Man)3 (Asn)1. 2 UDP-D-galactose + Core fucose <=> 2 UDP + G00017 (R05989, EC 2.4.1.38). Catalysed by beta-1,4-galactosyltransferase 1: B4GALT1 (115337075); beta-1,4-galactosyltransferase 2: B4GALT2 (115349431); beta-1,4-galactosyltransferase 3: 115343600, B4GALT3 (115345597).
  (GlcNAc)3 (Man)3 (Asn)1 => (GlcNAc)3 (LFuc)1 (Man)3 (Asn)1. GDP-L-fucose + G00014 <=> GDP + G10770 (R09319, EC 2.4.1.68). Catalysed by glycoprotein 6-alpha-L-fucosyltransferase: FUT8.
  (Gal)1 (GlcNAc)3 (LFuc)1 (Man)3 (Asn)1 => (Gal)1 (GlcNAc)2 (LFuc)1 (Man)3 (Asn)1. G13057 + H2O <=> N-Acetyl-D-glucosamine + G13058 (R09323, EC 3.2.1.52). Catalysed by hexosaminidase: 115335846, HEXD (115341312).
  UDP-N-acetyl-D-glucosamine + N-Acetyl-D-glucosaminyldiphosphodolichol <=> UDP + N,N'-Chitobiosyldiphosphodolichol (R05970, EC 2.4.1.141). Catalysed by beta-1,4-N-acetylglucosaminyltransferase: ALG13 (115333895); beta-1,4-N-acetylglucosaminyltransferase: ALG14 (115349699).
  GDP-D-mannose + N,N'-Chitobiosyldiphosphodolichol <=> GDP + G00003 (R05972, EC 2.4.1.142). Catalysed by beta-1,4-mannosyltransferase: ALG1 (115335859).
  GDP-D-mannose + G00003 <=> GDP + G00004 (R05973, EC 2.4.1.132). Catalysed by alpha-1,3/alpha-1,6-mannosyltransferase: ALG2 (115340463).
  UDP-N-acetyl-D-glucosamine + G00015 <=> UDP + G00020 (R05987, EC 2.4.1.145). Catalysed by alpha-1,3-mannosylglycoprotein beta-1,4-N-acetylglucosaminyltransferase A/B: MGAT4B (115334116), MGAT4A (115334492), MGAT4D (115345503).
  G00005 + GDP-D-mannose <=> G10526 + GDP (R06127, EC 2.4.1.131). Catalysed by alpha-1,2-mannosyltransferase: ALG11 (115350662).
  G10526 + GDP-D-mannose <=> G00006 + GDP (R06128, EC 2.4.1.131). Catalysed by alpha-1,2-mannosyltransferase: ALG11.
  GDP-D-mannose + G00004 <=> GDP + G00005 (R06238, EC 2.4.1.257). Catalysed by alpha-1,3/alpha-1,6-mannosyltransferase: ALG2.
  Dolichyl phosphate D-mannose + G00006 <=> Dolichyl phosphate + G10595 (R06258, EC 2.4.1.258). Catalysed by alpha-1,3-mannosyltransferase: ALG3 (115347167).
  Dolichyl phosphate D-mannose + G10596 <=> Dolichyl phosphate + G10597 (R06260, EC 2.4.1.260). Catalysed by alpha-1,6-mannosyltransferase: ALG12 (115342306).
  Dolichyl phosphate D-mannose + G10597 <=> Dolichyl phosphate + G00007 (R06261, EC 2.4.1.261). Catalysed by alpha-1,2-mannosyltransferase: ALG9 (115344841).

## Interactions and regulation (reference wiring, genes placed by orthology)
  MAN1B1 is linked to MAN1A1/MAN1A2/MAN1C1 (relation type not given).
  MAN1A1/MAN1A2/MAN1C1 is linked to MGAT1 (relation type not given).
  MGAT1 is linked to MAN2A1/MAN2A2 (relation type not given).
  MAN2A1/MAN2A2 is linked to MGAT2 (relation type not given).

## Other genes on the map
  HEXB (115336462): beta-hexosaminidase subunit beta [K12373; EC 3.2.1.52]
  HEXA (115341890): beta-hexosaminidase subunit alpha [K12373; EC 3.2.1.52]
  115334914: alpha-1,6-mannosyl-glycoprotein 4-beta-N-acetylglucosaminyltransferase-like isoform X2 [K13748; EC 2.4.1.201, 2.4.1.145]
  MGAT4C (115336341): alpha-1,3-mannosyl-glycoprotein 4-beta-N-acetylglucosaminyltransferase C isoform X1 [K13748; EC 2.4.1.201, 2.4.1.145]
  ST3GAL3 (115348937): CMP-N-acetylneuraminate-beta-1,4-galactoside alpha-2,3-sialyltransferase isoform X1 [K00781; EC 2.4.3.6]
  B4GALNT3 (115352766): beta-1,4-N-acetylgalactosaminyltransferase 3 [K09656; EC 2.4.1.244]
  B4GALNT4 (115351887): N-acetyl-beta-glucosaminyl-glycoprotein 4-beta-N-acetylgalactosaminyltransferase 1 isoform X1 [K09657; EC 2.4.1.244]
  CHST8 (115345401): carbohydrate sulfotransferase 8 isoform X1 [K09672; EC 2.8.2.-]
  115338607: carbohydrate sulfotransferase 9-like [K09673; EC 2.8.2.-]
  CHST9 (115340665): carbohydrate sulfotransferase 9 isoform X1 [K09673; EC 2.8.2.-]

This pathway is Various types of N-glycan biosynthesis - Aquila chrysaetos chrysaetos (golden eagle).
KEGG pathway achc00513
Class: Metabolism > Glycan biosynthesis and metabolism

## Modules complete in this genome
  N-glycosylation by oligosaccharyltransferase (M00072)
